One subsystem of Path2Models BMID000000140689, a genome-scale metabolic model of Uncultured termite group 1 bacterium phylotype Rs-D17: 5 reactions and 6 genes.
The model assigns no subsystems; reactions are grouped by the KEGG pathway of their KEGG reaction, so a group may be only a fragment of its pathway. Arrows are two-way because the pipeline did not curate directions.

1. L-Phenylalanine:2-oxoglutarate aminotransferase, EC 2.6.1.1, 2.6.1.24, 2.6.1.42, 2.6.1.5, 2.6.1.57, 2.6.1.58, 2.6.1.60, 2.6.1.7, 2.6.1.9
   2-oxoglutarate + L-phenylalanine <-> keto-phenylpyruvate + L-glutamate  (intracellular)
   Genes: TGRD_545 or TGRD_665 or TGRD_536 or MetaCyc_GJAD_573_MONOMER

2. L-phenylalanine:NAD+ oxidoreductase (deaminating), EC 1.4.1.20, 1.4.1.9
   H2O + NAD(+) + L-phenylalanine <-> H(+) + NADH(2-) + NH4(+) + keto-phenylpyruvate  (intracellular)
   Genes: TGRD_536 or TGRD_545 or TGRD_665

3. acetaldehyde:NAD+ oxidoreductase (CoA-acetylating), EC 1.2.1.10
   H(+) + NADH(2-) + acetyl-CoA(4-) <-> CoA + acetaldehyde + NAD(+)  (intracellular)
   Genes: TGRD_595 or MetaCyc_GJAD_639_MONOMER

4. L-Phenylalanine:oxygen oxidoreductase (deaminating), EC 1.4.3.2
   H2O + dioxygen + L-phenylalanine <-> NH4(+) + keto-phenylpyruvate + hydrogen peroxide  (intracellular)
   Genes: TGRD_536 or TGRD_545 or TGRD_665

5. L-phenylalanine:pyruvate aminotransferase, EC 2.6.1.58
   pyruvate + L-phenylalanine <-> keto-phenylpyruvate + L-alanine zwitterion  (intracellular)
   Genes: TGRD_536 or TGRD_545 or TGRD_665

Genes: TGRD_545, TGRD_665, TGRD_536, MetaCyc_GJAD_573_MONOMER, TGRD_595, MetaCyc_GJAD_639_MONOMER

Subsystem: Phenylalanine metabolism